Siroheme biosynthesis in Clostridium chauvoei JF4335

Class: Porphyrin-containing compound metabolism. Proteins placed by automatic annotation (unreviewed entries).

Other members. Genes: CCH01_07590 (A0A1U6J3H7)
